Pathway: Glutathione metabolism - Frigoriglobus tundricola
KEGG pathway ftj00480
Organism: Frigoriglobus tundricola (Prokaryotes > Bacteria > Planctomycetota > Frigoriglobus)
Derived from the reference map by orthology, which does not show that the pathway is active here.
Class: Metabolism > Metabolism of other amino acids

## Reactions
- L-Glutamate => gamma-L-Glutamyl-L-cysteine. ATP + L-Glutamate + L-Cysteine <=> ADP + Orthophosphate + gamma-L-Glutamyl-L-cysteine (R00894, EC 6.3.2.2). Catalysed by glutamate---cysteine ligase: FTUN_7429; glutamate---cysteine ligase / carboxylate-amine ligase: FTUN_1226.
- 5-Oxoproline => L-Glutamate. ATP + 5-Oxoproline + 2 H2O <=> ADP + Orthophosphate + L-Glutamate (R00251, EC 3.5.2.9). Catalysed by 5-oxoprolinase (ATP-hydrolysing) subunit A: FTUN_2847; 5-oxoprolinase (ATP-hydrolysing) subunit C: FTUN_2846.
- Glutathione => Glutathione disulfide. Hydrogen peroxide + 2 Glutathione <=> Glutathione disulfide + 2 H2O (R00274, EC 1.11.1.9). Catalysed by glutathione peroxidase: FTUN_7891, FTUN_1643.
- Glutathione => Cys-Gly + L-Glutamate. Glutathione + H2O <=> Cys-Gly + L-Glutamate (R00494, EC 3.4.19.13). Catalysed by gamma-glutamyltranspeptidase / glutathione hydrolase: FTUN_6997, FTUN_7530, FTUN_8768.
- Cys-Gly => Glycine + L-Cysteine. Cys-Gly + H2O <=> L-Cysteine + Glycine (R00899, EC 3.4.11.1, 3.4.11.2). Catalysed by leucyl aminopeptidase: FTUN_8586; aminopeptidase N: FTUN_7405.
- Glutathione + L-Amino acid => (5-L-Glutamyl)-L-amino acid + Cys-Gly. Glutathione + L-Amino acid <=> Cys-Gly + (5-L-Glutamyl)-L-amino acid (R01262, EC 2.3.2.2). Catalysed by gamma-glutamyltranspeptidase / glutathione hydrolase: FTUN_6997, FTUN_7530, FTUN_8768.
- R-S-Glutathione => R-S-Cysteinylglycine + L-Glutamate. R-S-Glutathione + H2O <=> R-S-Cysteinylglycine + L-Glutamate (R03916, EC 2.3.2.2). Catalysed by gamma-glutamyltranspeptidase / glutathione hydrolase: FTUN_6997, FTUN_7530, FTUN_8768.
- R-S-Cysteinylglycine => S-Substituted L-cysteine + Glycine. R-S-Cysteinylglycine + H2O <=> S-Substituted L-cysteine + Glycine (R04951, EC 3.4.11.1, 3.4.11.2). Catalysed by leucyl aminopeptidase: FTUN_8586; aminopeptidase N: FTUN_7405.
- Glutathione => Glutathione disulfide. 2 Glutathione + ROOH <=> Glutathione disulfide + H2O + ROH (R12578, EC 1.11.1.27). Catalysed by glutaredoxin/glutathione-dependent peroxiredoxin: FTUN_4374.
- NADP+ => NADPH. Isocitrate + NADP+ <=> 2-Oxoglutarate + CO2 + NADPH + H+ (R00267, EC 1.1.1.42). Catalysed by isocitrate dehydrogenase: FTUN_4502.
- NADP+ => NADPH. 6-Phospho-D-gluconate + NADP+ <=> D-Ribulose 5-phosphate + CO2 + NADPH + H+ (R01528, EC 1.1.1.44). Catalysed by 6-phosphogluconate dehydrogenase: FTUN_3586, FTUN_6695.
- NADP+ => NADPH. beta-D-Glucose 6-phosphate + NADP+ <=> D-Glucono-1,5-lactone 6-phosphate + NADPH + H+ (R02736, EC 1.1.1.363, 1.1.1.49). Catalysed by glucose-6-phosphate 1-dehydrogenase: FTUN_6696, FTUN_7350.
